# Cysteine and methionine metabolism - Chlorella variabilis
KEGG pathway cvr00270
Organism: Chlorella variabilis (Eukaryotes > Plants > Green algae > Trebouxiophyceae)
Projected from a reference pathway through KEGG orthologs, so not all of it need apply to this organism.
Class: Metabolism > Amino acid metabolism

Cysteine and methionine are sulfur-containing amino acids. Cysteine is synthesized from serine through different pathways in different organism groups. In bacteria and plants, cysteine is converted from serine (via acetylserine) by transfer of hydrogen sulfide. In animals, methionine-derived homocysteine is used as sulfur source and its condensation product with serine (cystathionine) is converted to cysteine. Cysteine is metabolized to pyruvate in multiple routes. Methionine is an essential amino acid, which animals cannot synthesize. In bacteria and plants, methionine is synthesized from aspartate. S-Adenosylmethionine (SAM), synthesized from methionine and ATP, is a methyl group donor in many important transfer reactions including DNA methylation for regulation of gene expression. SAM may also be used to regenerate methionine in the methionine salvage pathway.

Methionine biosynthesis, aspartate => homoserine => methionine (module M00017, complete in this genome)
Step 1: L-Aspartate => 4-Phospho-L-aspartate. ATP + L-Aspartate <=> ADP + 4-Phospho-L-aspartate (R00480, EC 2.7.2.4). Catalysed by aspartate kinase: CHLNCDRAFT_134660.
Step 2: 4-Phospho-L-aspartate => L-Aspartate 4-semialdehyde. L-Aspartate 4-semialdehyde + Orthophosphate + NADP+ <=> 4-Phospho-L-aspartate + NADPH + H+ (R02291, EC 1.2.1.11). Catalysed by aspartate-semialdehyde dehydrogenase: CHLNCDRAFT_134577.
Step 3: L-Aspartate 4-semialdehyde <=> L-Homoserine. L-Homoserine + NAD+ <=> L-Aspartate 4-semialdehyde + NADH + H+ (R01773, EC 1.1.1.3). Catalysed by homoserine dehydrogenase: CHLNCDRAFT_57539. Alternatively: L-Homoserine + NADP+ <=> L-Aspartate 4-semialdehyde + NADPH + H+ (R01775, EC 1.1.1.3). Catalysed by homoserine dehydrogenase: CHLNCDRAFT_57539.
Step 4: L-Homoserine <=> O-Succinyl-L-homoserine. Reaction R01777. No gene is listed for this step.
Step 5: O-Succinyl-L-homoserine => L-Cystathionine. O-Succinyl-L-homoserine + L-Cysteine <=> L-Cystathionine + Succinate (R03260, EC 2.5.1.48). Catalysed by cystathionine gamma-synthase: CHLNCDRAFT_24830.
Step 6: From the product of step 3: L-Homoserine => O-Phospho-L-homoserine. ATP + L-Homoserine <=> ADP + O-Phospho-L-homoserine (R01771, EC 2.7.1.39). Catalysed by homoserine kinase: CHLNCDRAFT_22496.
Step 7: O-Phospho-L-homoserine => L-Cystathionine. O-Phospho-L-homoserine + L-Cysteine <=> L-Cystathionine + Orthophosphate (R13363, EC 2.5.1.160). Catalysed by plant cystathionine gamma-synthase: CHLNCDRAFT_24830.
Step 8: L-Cystathionine => L-Homocysteine. L-Cystathionine + H2O <=> L-Homocysteine + Ammonia + Pyruvate (R01286, EC 4.4.1.13). Catalysed by cysteine-S-conjugate beta-lyase: CHLNCDRAFT_48545.
Step 9: L-Homocysteine => L-Methionine. 5-Methyltetrahydrofolate + L-Homocysteine <=> Tetrahydrofolate + L-Methionine (R00946, EC 2.1.1.13). Catalysed by 5-methyltetrahydrofolate--homocysteine methyltransferase: CHLNCDRAFT_36916, CHLNCDRAFT_37749, CHLNCDRAFT_55718. Alternatively: 5-Methyltetrahydropteroyltri-L-glutamate + L-Homocysteine <=> Tetrahydropteroyltri-L-glutamate + L-Methionine (R04405, EC 2.1.1.14). Catalysed by 5-methyltetrahydropteroyltriglutamate--homocysteine methyltransferase: CHLNCDRAFT_141995.

Cysteine biosynthesis, serine => cysteine (module M00021, complete in this genome)
Step 1: L-Serine <=> O-Acetyl-L-serine. L-Serine + Acetyl-CoA <=> O-Acetyl-L-serine + CoA (R00586, EC 2.3.1.30). Catalysed by serine O-acetyltransferase: CHLNCDRAFT_27053, CHLNCDRAFT_35524.
Step 2: O-Acetyl-L-serine + Hydrogen sulfide => L-Cysteine. O-Acetyl-L-serine + Hydrogen sulfide <=> L-Cysteine + Acetate (R00897, EC 2.5.1.47). Catalysed by cysteine synthase: CHLNCDRAFT_10178, CHLNCDRAFT_137718, CHLNCDRAFT_140033, CHLNCDRAFT_145435, CHLNCDRAFT_27694, CHLNCDRAFT_57054.

Methionine salvage pathway (module M00034, partly present)
Step 1: L-Methionine => S-Adenosyl-L-methionine. Orthophosphate + Diphosphate + S-Adenosyl-L-methionine <=> ATP + L-Methionine + H2O (R00177, EC 2.5.1.6). Catalysed by S-adenosylmethionine synthetase: CHLNCDRAFT_145246.
Step 2: S-Adenosyl-L-methionine => S-Adenosylmethioninamine. Reaction R00178. No gene is listed for this step.
Step 3: S-Adenosylmethioninamine => 5'-Methylthioadenosine. S-Adenosylmethioninamine + Putrescine <=> 5'-Methylthioadenosine + Spermidine (R01920, EC 2.5.1.16). Catalysed by spermidine synthase: CHLNCDRAFT_26108.
Step 4: 5'-Methylthioadenosine => 5-Methylthio-D-ribose. 5'-Methylthioadenosine + H2O <=> Adenine + 5-Methylthio-D-ribose (R01401, EC 3.2.2.16). Catalysed by 5'-methylthioadenosine nucleosidase: CHLNCDRAFT_26505.
Step 5: 5-Methylthio-D-ribose => S-Methyl-5-thio-D-ribose 1-phosphate. ATP + 5-Methylthio-D-ribose <=> ADP + S-Methyl-5-thio-D-ribose 1-phosphate (R04143, EC 2.7.1.100). Catalysed by 5-methylthioribose kinase: CHLNCDRAFT_140697.
Step 6: S-Methyl-5-thio-D-ribose 1-phosphate => S-Methyl-5-thio-D-ribulose 1-phosphate. Reaction R04420. No gene is listed for this step.
Step 7: S-Methyl-5-thio-D-ribulose 1-phosphate => 2,3-Diketo-5-methylthiopentyl-1-phosphate. S-Methyl-5-thio-D-ribulose 1-phosphate <=> 2,3-Diketo-5-methylthiopentyl-1-phosphate + H2O (R07392, EC 4.2.1.109). Catalysed by methylthioribulose 1-phosphate dehydratase / enolase-phosphatase E1: CHLNCDRAFT_56232.
Step 8: 2,3-Diketo-5-methylthiopentyl-1-phosphate => 2-Hydroxy-3-keto-5-methylthiopentenyl-1-phosphate. Reaction R07393. No gene is listed for this step.
Step 9: 2-Hydroxy-3-keto-5-methylthiopentenyl-1-phosphate => 1,2-Dihydroxy-5-(methylthio)pent-1-en-3-one. Reaction R07394. No gene is listed for this step.
Alternative to steps 8-9: 2,3-Diketo-5-methylthiopentyl-1-phosphate => 1,2-Dihydroxy-5-(methylthio)pent-1-en-3-one. 2,3-Diketo-5-methylthiopentyl-1-phosphate + H2O <=> 1,2-Dihydroxy-5-(methylthio)pent-1-en-3-one + Orthophosphate (R07395, EC 3.1.3.77). Catalysed by methylthioribulose 1-phosphate dehydratase / enolase-phosphatase E1: CHLNCDRAFT_56232.
Step 10: 1,2-Dihydroxy-5-(methylthio)pent-1-en-3-one => 4-Methylthio-2-oxobutanoic acid. 1,2-Dihydroxy-5-(methylthio)pent-1-en-3-one + Oxygen <=> 4-Methylthio-2-oxobutanoic acid + Formate (R07364, EC 1.13.11.54). Catalysed by 1,2-dihydroxy-3-keto-5-methylthiopentene dioxygenase: CHLNCDRAFT_48525.
Step 11: 4-Methylthio-2-oxobutanoic acid => L-Methionine. Reaction R07396 or R12507. No gene is listed for this step.

Methionine degradation (module M00035, partly present)
Step 1: L-Methionine => S-Adenosyl-L-methionine. Reaction R00177 (CHLNCDRAFT_145246), as in step 1 of module M00034.
Step 2: S-Adenosyl-L-methionine => S-Adenosyl-L-homocysteine. S-Adenosyl-L-methionine + DNA cytosine <=> S-Adenosyl-L-homocysteine + 5-Methylcytosine in DNA (R04858, EC 2.1.1.37). Catalysed by DNA (cytosine-5)-methyltransferase 1: CHLNCDRAFT_137705, CHLNCDRAFT_139634.
Step 3: S-Adenosyl-L-homocysteine => L-Homocysteine. S-Adenosyl-L-homocysteine + H2O <=> Adenosine + L-Homocysteine (R00192, EC 3.13.2.1). Catalysed by adenosylhomocysteinase: CHLNCDRAFT_37522.
Step 4: L-Serine + L-Homocysteine => L-Cystathionine. Reaction R01290. No gene is listed for this step.

Further reactions
S-Adenosyl-L-methionine => 1-Aminocyclopropane-1-carboxylate. S-Adenosyl-L-methionine <=> 1-Aminocyclopropane-1-carboxylate + 5'-Methylthioadenosine (R00179, EC 4.4.1.14). Catalysed by 1-aminocyclopropane-1-carboxylate synthase: CHLNCDRAFT_137035.
L-Methionine => Methanethiol. L-Methionine + H2O <=> Methanethiol + Ammonia + 2-Oxobutanoate (R00654, EC 4.4.1.11). Catalysed by methionine-gamma-lyase: CHLNCDRAFT_35132.
L-Methionine => 4-Methylthio-2-oxobutanoic acid. L-Methionine + Indolepyruvate <=> 4-Methylthio-2-oxobutanoic acid + L-Tryptophan (R12055, EC 2.6.1.-). Catalysed by aromatic aminotransferase: CHLNCDRAFT_94487.
1,2-Dihydroxy-5-(methylthio)pent-1-en-3-one => 3-(Methylthio)propanoate. 1,2-Dihydroxy-5-(methylthio)pent-1-en-3-one + Oxygen <=> 3-(Methylthio)propanoate + Formate + CO (R07363, EC 1.13.11.53). Catalysed by 1,2-dihydroxy-3-keto-5-methylthiopentene dioxygenase: CHLNCDRAFT_48525.
O-Acetyl-L-homoserine => L-Homocysteine. O-Acetyl-L-homoserine + Thiosulfate + Thioredoxin + H+ <=> L-Homocysteine + Sulfite + Thioredoxin disulfide + Acetate (R02026). Catalysed by cystathionine gamma-synthase: CHLNCDRAFT_24830.
O-Acetyl-L-homoserine => L-Cystathionine. O-Acetyl-L-homoserine + L-Cysteine <=> L-Cystathionine + Acetate (R03217, EC 2.5.1.48). Catalysed by cystathionine gamma-synthase: CHLNCDRAFT_24830.
O-Succinyl-L-homoserine => 2-Oxobutanoate. O-Succinyl-L-homoserine + H2O <=> 2-Oxobutanoate + Succinate + Ammonia (R00999, EC 2.5.1.48). Catalysed by cystathionine gamma-synthase: CHLNCDRAFT_24830.
2-Oxobutanoate <=> (S)-2-Aminobutanoate. (S)-2-Aminobutanoate + 2-Oxoglutarate <=> 2-Oxobutanoate + L-Glutamate (R10991, EC 2.6.1.42). Catalysed by branched-chain amino acid aminotransferase: CHLNCDRAFT_137805, CHLNCDRAFT_28349, CHLNCDRAFT_57448.
(S)-2-Aminobutanoate => gamma-L-Glutamyl-L-2-aminobutyrate. ATP + L-Glutamate + (S)-2-Aminobutanoate <=> ADP + Orthophosphate + gamma-L-Glutamyl-L-2-aminobutyrate (R10993, EC 6.3.2.2). Catalysed by glutamate---cysteine ligase: CHLNCDRAFT_26566.
gamma-L-Glutamyl-L-2-aminobutyrate => Ophthalmate. ATP + gamma-L-Glutamyl-L-2-aminobutyrate + Glycine <=> ADP + Orthophosphate + Ophthalmate (R10994, EC 6.3.2.3). Catalysed by glutathione synthase: CHLNCDRAFT_9965.
2-Oxobutanoate <=> (S)-2-Aminobutanoate. L-Alanine + 2-Oxobutanoate <=> Pyruvate + (S)-2-Aminobutanoate (R10992, EC 2.6.1.44). Catalysed by alanine-glyoxylate transaminase / (R)-3-amino-2-methylpropionate-pyruvate transaminase: CHLNCDRAFT_143782.
O-Succinyl-L-homoserine => L-Homocysteine. O-Succinyl-L-homoserine + Hydrogen sulfide <=> L-Homocysteine + Succinate (R01288, EC 2.5.1.48). Catalysed by cystathionine gamma-synthase: CHLNCDRAFT_24830.
L-Cysteine <=> Pyruvate. L-Cysteine + H2O <=> Hydrogen sulfide + Pyruvate + Ammonia (R00782, EC 4.4.1.13). Catalysed by cysteine-S-conjugate beta-lyase: CHLNCDRAFT_48545.
L-Cysteine => 3-Sulfino-L-alanine. L-Cysteine + Oxygen <=> 3-Sulfino-L-alanine (R00893, EC 1.13.11.20). Catalysed by cysteine dioxygenase: CHLNCDRAFT_134860, CHLNCDRAFT_142389.
3-Sulfino-L-alanine => 3-Sulfinylpyruvate. 3-Sulfino-L-alanine + 2-Oxoglutarate <=> 3-Sulfinylpyruvate + L-Glutamate (R02619, EC 2.6.1.1). Catalysed by aspartate aminotransferase, chloroplastic: CHLNCDRAFT_137913; aspartate aminotransferase, cytoplasmic: CHLNCDRAFT_59799.
Mercaptopyruvate => Pyruvate. Mercaptopyruvate + Thioredoxin <=> Hydrogen sulfide + Pyruvate + Thioredoxin disulfide (R03105, EC 2.8.1.2). Catalysed by thiosulfate/3-mercaptopyruvate sulfurtransferase: CHLNCDRAFT_141671, CHLNCDRAFT_37095.
L-Cysteine <=> Mercaptopyruvate. L-Cysteine + 2-Oxoglutarate <=> Mercaptopyruvate + Glutamate (R00896, EC 2.6.1.1). Catalysed by aspartate aminotransferase, chloroplastic: CHLNCDRAFT_137913; aspartate aminotransferase, cytoplasmic: CHLNCDRAFT_59799.
L-Cysteate <=> 3-Sulfopyruvate. L-Cysteate + 2-Oxoglutarate <=> 3-Sulfopyruvate + L-Glutamate (R02433, EC 2.6.1.1). Catalysed by aspartate aminotransferase, chloroplastic: CHLNCDRAFT_137913; aspartate aminotransferase, cytoplasmic: CHLNCDRAFT_59799.
D-Cysteine => Pyruvate. D-Cysteine + H2O <=> Hydrogen sulfide + Ammonia + Pyruvate (R01874, EC 4.4.1.15). Catalysed by D-cysteine desulfhydrase: CHLNCDRAFT_138496, CHLNCDRAFT_34235.
L-Cystine => Thiocysteine. L-Cystine + H2O <=> Pyruvate + Ammonia + Thiocysteine (R02408, EC 4.4.1.13). Catalysed by cysteine-S-conjugate beta-lyase: CHLNCDRAFT_48545.
O-Phospho-L-serine <=> 3-Phosphonooxypyruvate. O-Phospho-L-serine + 2-Oxoglutarate <=> 3-Phosphonooxypyruvate + L-Glutamate (R04173, EC 2.6.1.52). Catalysed by phosphoserine aminotransferase: CHLNCDRAFT_142929.
3-Phosphonooxypyruvate <=> 3-Phospho-D-glycerate. 3-Phospho-D-glycerate + NAD+ <=> 3-Phosphonooxypyruvate + NADH + H+ (R01513, EC 1.1.1.95). Catalysed by D-3-phosphoglycerate dehydrogenase / 2-oxoglutarate reductase: CHLNCDRAFT_56437.
O-Phospho-L-serine => L-Cysteine. O-Phospho-L-serine + Hydrogen sulfide <=> L-Cysteine + Orthophosphate (R07274, EC 2.5.1.47). Catalysed by cysteine synthase: CHLNCDRAFT_10178, CHLNCDRAFT_137718, CHLNCDRAFT_140033, CHLNCDRAFT_145435, CHLNCDRAFT_27694, CHLNCDRAFT_57054.
(2R)-3-Sulfolactate <=> 3-Sulfopyruvate. (2R)-3-Sulfolactate + NAD+ <=> 3-Sulfopyruvate + NADH + H+ (R07136, EC 1.1.1.37). Catalysed by malate dehydrogenase: CHLNCDRAFT_32420; malate dehydrogenase: CHLNCDRAFT_18230, CHLNCDRAFT_59566, CHLNCDRAFT_59812.

Compounds on the reference map, across all species
S-Adenosyl-L-methionine; S-Adenosyl-L-homocysteine; Pyruvate; L-Alanine; L-Aspartate; Glutathione; Sulfate; L-Serine; L-Methionine; Sulfite; L-Cysteine; 2-Oxobutanoate; L-Homocysteine; 5'-Methylthioadenosine; 3-Phospho-D-glycerate; L-Homoserine; Hydrogen sulfide; Methanethiol; L-Aspartate 4-semialdehyde; L-Cystine; L-Cysteate; 3-Sulfino-L-alanine; D-Cysteine; Mercaptopyruvate; O-Acetyl-L-serine; O-Phospho-L-serine; O-Acetyl-L-homoserine; O-Succinyl-L-homoserine; S-Adenosylmethioninamine; 4-Methylthio-2-oxobutanoic acid; 1-Aminocyclopropane-1-carboxylate; L-Homocystine; Thiocysteine; Dehydroalanine; L-Cystathionine; (S)-2-Aminobutanoate; L-Methionine S-oxide; 4-Phospho-L-aspartate; 5-Methylthio-D-ribose; N-Formylmethionine; 3-Phosphonooxypyruvate; S-Inosyl-L-homocysteine; S-Ribosyl-L-homocysteine; S-Methyl-5-thio-D-ribose 1-phosphate; S-Methyl-5-thio-D-ribulose 1-phosphate; Nicotianamine; Aminoacyl-L-methionine; S-Glutathionyl-L-cysteine; 3-Sulfinylpyruvate; 3-Sulfopyruvate; 3-Mercaptolactate; S-Sulfo-L-cysteine; Ethylene; 3-(Methylthio)propanoate; Sulfur dioxide; 1-Deoxy-D-xylulose 5-phosphate; HSO3-; (S)-3-Sulfolactate; (2R)-3-Sulfolactate; 1,2-Dihydroxy-5-(methylthio)pent-1-en-3-one; 2,3-Diketo-5-methylthiopentyl-1-phosphate; 2-Hydroxy-3-keto-5-methylthiopentenyl-1-phosphate; N-Acyl-L-homoserine lactone; 5'-S-Methyl-5'-thioinosine; gamma-L-Glutamyl-L-2-aminobutyrate; Ophthalmate; S-Methyl-1-thio-D-xylulose 5-phosphate

Modules complete in this genome
Cysteine biosynthesis, serine => cysteine (M00021)
Methionine biosynthesis, aspartate => homoserine => methionine (M00017)

Related pathways
Glycolysis / Gluconeogenesis; Alanine, aspartate and glutamate metabolism; Glycine, serine and threonine metabolism; Valine, leucine and isoleucine biosynthesis; Taurine and hypotaurine metabolism; Glutathione metabolism; Pyruvate metabolism; Propanoate metabolism; Pantothenate and CoA biosynthesis; Terpenoid backbone biosynthesis; Sulfur metabolism
